Vitamin B6 metabolism - Marinobacterium sediminicola
KEGG pathway msec00750
Organism: Marinobacterium sediminicola (Prokaryotes > Bacteria > other Gammaproteobacteria > Marinobacterium)
Projected from a reference pathway through KEGG orthologs, so not all of it need apply to this organism.
Class: Metabolism > Metabolism of cofactors and vitamins

[Pyridoxal phosphate biosynthesis, erythrose-4P => pyridoxal-P (module M00124, complete in this genome)]
Step 1: D-Erythrose 4-phosphate <=> 4-Phospho-D-erythronate. D-Erythrose 4-phosphate + NAD+ + H2O <=> 4-Phospho-D-erythronate + NADH + H+ (R01825, EC 1.2.1.72). Catalysed by D-erythrose 4-phosphate dehydrogenase: LN244_00780.
Step 2: 4-Phospho-D-erythronate <=> 2-Oxo-3-hydroxy-4-phosphobutanoate. 4-Phospho-D-erythronate + NAD+ <=> 2-Oxo-3-hydroxy-4-phosphobutanoate + NADH + H+ (R04210, EC 1.1.1.290). Catalysed by erythronate-4-phosphate dehydrogenase: pdxB (LN244_09670).
Step 3: 2-Oxo-3-hydroxy-4-phosphobutanoate <=> O-Phospho-4-hydroxy-L-threonine. O-Phospho-4-hydroxy-L-threonine + 2-Oxoglutarate <=> 2-Oxo-3-hydroxy-4-phosphobutanoate + L-Glutamate (R05085, EC 2.6.1.52). Catalysed by phosphoserine aminotransferase: serC (LN244_04245).
Step 4: O-Phospho-4-hydroxy-L-threonine => 2-Amino-3-oxo-4-phosphonooxybutyrate. O-Phospho-4-hydroxy-L-threonine + NAD+ <=> 2-Amino-3-oxo-4-phosphonooxybutyrate + NADH + H+ (R05681, EC 1.1.1.262). Catalysed by 4-hydroxythreonine-4-phosphate dehydrogenase: pdxA (LN244_13505).
Step 5: 2-Amino-3-oxo-4-phosphonooxybutyrate => 3-Amino-2-oxopropyl phosphate. 2-Amino-3-oxo-4-phosphonooxybutyrate <=> 3-Amino-2-oxopropyl phosphate + CO2 (R07406, EC 1.1.1.262). Catalysed by 4-hydroxythreonine-4-phosphate dehydrogenase: pdxA.
Step 6: 3-Amino-2-oxopropyl phosphate => Pyridoxine phosphate. 3-Amino-2-oxopropyl phosphate + 1-Deoxy-D-xylulose 5-phosphate <=> Pyridoxine phosphate + Orthophosphate + 2 H2O (R05838, EC 2.6.99.2). Catalysed by pyridoxine 5-phosphate synthase: pdxJ (LN244_03685).
Step 7: Pyridoxine phosphate => Pyridoxal phosphate. Pyridoxine phosphate + Oxygen <=> Hydrogen peroxide + Pyridoxal phosphate (R00278, EC 1.4.3.5). Catalysed by pyridoxamine 5'-phosphate oxidase: pdxH (LN244_03065).

[Further reactions]
  O-Phospho-4-hydroxy-L-threonine => 4-Hydroxy-L-threonine. O-Phospho-4-hydroxy-L-threonine + H2O <=> 4-Hydroxy-L-threonine + Orthophosphate (R05086, EC 4.2.3.1). Catalysed by threonine synthase: thrC (LN244_01950).
  Pyridoxine <=> Pyridoxal. Pyridoxine + Oxygen <=> Pyridoxal + Hydrogen peroxide (R01711, EC 1.4.3.5). Catalysed by pyridoxamine 5'-phosphate oxidase: pdxH.
  Pyridoxamine phosphate => Pyridoxal phosphate. Pyridoxamine phosphate + H2O + Oxygen <=> Pyridoxal phosphate + Ammonia + Hydrogen peroxide (R00277, EC 1.4.3.5). Catalysed by pyridoxamine 5'-phosphate oxidase: pdxH.
  Pyridoxamine <=> Pyridoxal. Pyridoxamine + H2O + Oxygen <=> Pyridoxal + Ammonia + Hydrogen peroxide (R01710, EC 1.4.3.5). Catalysed by pyridoxamine 5'-phosphate oxidase: pdxH.

[Modules complete in this genome]
  Pyridoxal phosphate biosynthesis, erythrose-4P => pyridoxal-P (M00124)
